CMP-3-deoxy-D-manno-octulosonate biosynthesis in Brenneria roseae subsp. americana

Class: Nucleotide-sugar biosynthesis. Proteins placed by automatic annotation (unreviewed entries).

Sub-pathway: CMP-3-deoxy-D-manno-octulosonate from 3-deoxy-D-manno-octulosonate and CTP
Step 1 of 1: 3-deoxy-manno-octulosonate cytidylyltransferase (EC 2.7.7.38). Genes: kdsB (B4923_20295, A0A2U1TIR6)
  3-deoxy-alpha-D-manno-oct-2-ulosonate + CTP = CMP-3-deoxy-beta-D-manno-octulosonate + diphosphate [RHEA:23448]
